Fatty acid beta-oxidation in Dickeya chrysanthemi Ech1591

Class: Lipid metabolism. Proteins placed by automatic annotation (unreviewed entries).

Member: long-chain-acyl-CoA dehydrogenase (EC 1.3.8.8); medium-chain acyl-CoA dehydrogenase (EC 1.3.8.7). Genes: Dd1591_0890 (C6CLY4)
  a long-chain 2,3-saturated fatty acyl-CoA + oxidized [electron-transfer flavoprotein] + H(+) = a long-chain (2E)-enoyl-CoA + reduced [electron-transfer flavoprotein] [RHEA:17721]
  a medium-chain 2,3-saturated fatty acyl-CoA + oxidized [electron-transfer flavoprotein] + H(+) = a medium-chain (2E)-enoyl-CoA + reduced [electron-transfer flavoprotein] [RHEA:14477]
Member: acetyl-CoA C-acyltransferase (EC 2.3.1.16). Genes: fadA (Dd1591_3902, C6CNA9)
  an acyl-CoA + acetyl-CoA = a 3-oxoacyl-CoA + CoA [RHEA:21564]
Member: 3-hydroxyacyl-CoA dehydrogenase (EC 1.1.1.35). Genes: Dd1591_1341 (C6CE93), Dd1591_3901 (C6CNA8)
  a (3S)-3-hydroxyacyl-CoA + NAD(+) = a 3-oxoacyl-CoA + NADH + H(+) [RHEA:22432]
